Pathway: mRNA surveillance pathway - Rhipicephalus microplus (southern cattle tick)
KEGG pathway rmp03015
Organism: Rhipicephalus microplus (southern cattle tick) (Eukaryotes > Animals > other Arthropods > Chelicerates)
The steps and any description are KEGG's general ones. This genome's genes are matched to them by orthology.
Class: Genetic Information Processing > Translation

The mRNA surveillance pathway is a quality control mechanism that detects and degrades abnormal mRNAs. These pathways include nonsense-mediated mRNA decay (NMD), nonstop mRNA decay (NSD), and no-go decay (NGD). NMD is a mechanism that eliminates mRNAs containing premature translation-termination codons (PTCs). In vertebrates, PTCs trigger efficient NMD when located upstream of an exon junction complex (EJC). Upf3, together with Upf1 and Upf2, may signal the presence of the PTC to the 5'end of the transcript, resulting in decapping and rapid exonucleolytic digestion of the mRNA. In the NSD pathway, which targets mRNAs lacking termination codons, the ribosome is believed to translate through the 3' untranslated region and stall at the end of the poly(A) tail. NSD involves an eRF3-like protein, Ski7p, which is hypothesized to bind the empty A site of the ribosome and recruit the exosome to degrade the mRNA from the 3' end. NGD targets mRNAs with stalls in translation elongation for endonucleolytic cleavage in a process involving the Dom34 and Hbs1 proteins.

[Interactions and regulation (reference wiring, genes placed by orthology)]
  Cbp80 binds Cbp20/119165505 [NCBP2] and Upf1.
  Cpsf5 binds Cpsf6.
  cbc binds 119179437 [PCF11].
  The complex of Fip1 + Cpsf73 + Cpsf100 + Cpsf160 + 119160124 [CPSF4]/119167328 [CPSF4]/119176290 [CPSF4] binds the complex of 119167658 [PFS2] + Wdr82 + 119160973 [PPP1C] group (119160973 [PPP1C], 119160974 [PPP1C], 119163189 [PPP1C], 119163548 [PPP1C], 119166732 [PPP1C], 119169122 [PPP1C], 119181768 [PPP1C], 119185038 [PPP1C]) + Ssu72.
  119166954 [NXF] binds 119163918 [NXT1_2]/119176872 [NXT1_2].
  Sym binds the complex of CstF50 + CstF64 + su(f).
  Rbp6/119159373 [MSI] binds 119167073 [PABPC].
  eRF1 binds the complex of Upf1 + Upf2.
  The complex of Upf1 + Upf2 binds eRF3.
  eRF3 binds 119167073 [PABPC].
  nonC binds mts group (mts, tws, Pp2A-29B, 119169322 [PPP2R3], 119178738 [PPP2R3], 119188283 [PPP2R3], 119164004 [PPP2R5], 119164164 [PPP2R5]) and 119161110 [SMG7].
  nonC activates Upf1 by phosphorylation and binding.
  119161110 [SMG7] binds 119183274 [SMG5] and Upf1.
  119183274 [SMG5] binds Upf1.
  mts group binds 119183274 [SMG5] and 119174512 [SMG6].
  119174512 [SMG6] binds Upf1.
  HBS1 binds pelo.

[Genes]
  119159373: heterogeneous nuclear ribonucleoprotein 27C-like [K14411]
  Cbp80 (119159492): nuclear cap-binding protein subunit 1-like isoform X1 [K12882]
  Pym (119159515): partner of Y14 and mago-like isoform X1 [K14294]
  119160124: cleavage and polyadenylation specificity factor subunit 4-like [K14404]
  119160973: serine/threonine-protein phosphatase PP1-beta catalytic subunit-like [K06269; EC 3.1.3.16]
  119160974: LOW QUALITY PROTEIN: serine/threonine-protein phosphatase PP1-beta catalytic subunit-like [K06269; EC 3.1.3.16]
  119161110: protein SMG7-like isoform X1 [K14409]
  mts (119161115): serine/threonine-protein phosphatase 2A catalytic subunit beta isoform [K04382; EC 3.1.3.16]
  119161134: spliceosome RNA helicase DDX39B [K12812; EC 5.6.2.7]
  119163189: serine/threonine-protein phosphatase alpha-2 isoform-like [K06269; EC 3.1.3.16]
  119163548: serine/threonine-protein phosphatase PP1-alpha catalytic subunit-like [K06269; EC 3.1.3.16]
  HBS1 (119163706): HBS1-like protein [K14416]
  su(f) (119163872): LOW QUALITY PROTEIN: cleavage stimulation factor subunit 3-like [K14408]
  119163918: NTF2-related export protein 1-like [K14285]
  119164004: serine/threonine-protein phosphatase 2A 56 kDa regulatory subunit gamma isoform-like isoform X1 [K11584]
  Cpsf100 (119164029): cleavage and polyadenylation specificity factor subunit 2-like [K14402]
  119164164: serine/threonine-protein phosphatase 2A 56 kDa regulatory subunit epsilon isoform-like isoform X1 [K11584]
  119165505: uncharacterized protein LOC119165505 [K12883]
  119166732: serine/threonine-protein phosphatase PP1-beta catalytic subunit [K06269; EC 3.1.3.16]
  119166929: eukaryotic initiation factor 4A-III [K13025; EC 5.6.2.7]
  119166954: LOW QUALITY PROTEIN: nuclear RNA export factor 1-like [K14284]
  Pnn (119167014): pinin-like isoform X1 [K13114]
  119167073: polyadenylate-binding protein 4-like [K13126]
  Sym (119167112): symplekin-like isoform X1 [K06100]
  119167328: uncharacterized protein LOC119167328 [K14404]
  Pabp2 (119167492): polyadenylate-binding protein 2-like [K14396]
  hrg (119167512): LOW QUALITY PROTEIN: poly(A) polymerase type 3-like [K14376; EC 2.7.7.19]
  Ssu72 (119167625): RNA polymerase II subunit A C-terminal domain phosphatase SSU72-like isoform X1 [K15544; EC 3.1.3.16]
  119167658: pre-mRNA 3' end processing protein WDR33-like [K15542]
  119169122: serine/threonine-protein phosphatase alpha-2 isoform-like [K06269; EC 3.1.3.16]
  119169322: serine/threonine-protein phosphatase 2A regulatory subunit B'' subunit beta-like [K11583]
  119170044: ATP-dependent RNA helicase DDX39A-like [K12812; EC 5.6.2.7]
  Cpsf73 (119170214): cleavage and polyadenylation specificity factor subunit 3-like [K14403; EC 3.1.27.-]
  Cpsf6 (119170574): cleavage and polyadenylation specificity factor subunit 6-like isoform X1 [K14398]
  Fip1 (119170623): LOW QUALITY PROTEIN: pre-mRNA 3'-end-processing factor FIP1-like [K14405]
  mRNA-cap (119170759): mRNA-capping enzyme-like [K13917; EC 2.7.7.50, 3.6.1.74]
  119171565: TAR DNA-binding protein 43-like isoform X1 [K23600]
  Pp2A-29B (119171916): serine/threonine-protein phosphatase 2A 65 kDa regulatory subunit A alpha isoform-like isoform X1 [K03456]
  119172000: LOW QUALITY PROTEIN: nucleoporin GLE1-like [K18723]
  Wdr82 (119173535): WD repeat-containing protein 82-like [K14962]
  119173942: spliceosome RNA helicase DDX39B-like [K12812; EC 5.6.2.7]
  Bin1 (119174472): histone deacetylase complex subunit SAP18-like [K14324]
  119174512: LOW QUALITY PROTEIN: telomerase-binding protein EST1A-like [K11124; EC 3.1.-.-]
  Upf2 (119174744): LOW QUALITY PROTEIN: regulator of nonsense transcripts 2-like [K14327]
  CstF64 (119174860): cleavage stimulation factor subunit 2-like [K14407]
  Srrm1 (119175006): serine/arginine repetitive matrix protein 1-like isoform X1 [K13171]
  tws (119175952): serine/threonine-protein phosphatase 2A 55 kDa regulatory subunit B beta isoform-like isoform X1 [K04354]
  eRF1 (119175962): eukaryotic peptide chain release factor subunit 1 [K03265]
  119176041: protein CASC3-like isoform X1 [K14323]
  119176042: protein CASC3-like [K14323]
  119176290: cleavage and polyadenylation specificity factor subunit 4-like [K14404]
  Cpsf160 (119176452): cleavage and polyadenylation specificity factor subunit 1-like isoform X1 [K14401]
  119176692: protein CASC3-like [K14323]
  119176872: NTF2-related export protein-like [K14285]
  Cpsf5 (119177308): cleavage and polyadenylation specificity factor subunit 5-like [K14397]
  119178738: serine/threonine-protein phosphatase 2A regulatory subunit B'' subunit beta-like [K11583]
  119179437: pre-mRNA cleavage complex 2 protein Pcf11-like isoform X1 [K14400]
  nonC (119179444): serine/threonine-protein kinase SMG1-like isoform X1 [K08873; EC 2.7.11.1]
  eRF3 (119179490): eukaryotic peptide chain release factor GTP-binding subunit ERF3A-like [K03267]
  119179648: aly/REF export factor 2-like [K12881]
  Cbp20 (119180761): nuclear cap-binding protein subunit 2 [K12883]
  mago (119180965): protein mago nashi homolog [K12877]
  CstF50 (119181012): cleavage stimulation factor subunit 1-like [K14406]
  pelo (119181468): protein pelota-like [K06965]
  Dbp80 (119181706): DEAD-box helicase Dbp80-like [K18655; EC 5.6.2.7]
  119181768: serine/threonine-protein phosphatase alpha-2 isoform-like [K06269; EC 3.1.3.16]
  Upf1 (119182959): regulator of nonsense transcripts 1-like [K14326; EC 5.6.2.5, 5.6.2.3]
  119183274: protein SMG5-like [K11125]
  Rbp6 (119183507): RNA-binding protein Musashi homolog Rbp6-like isoform X1 [K14411]
  119185038: serine/threonine-protein phosphatase PP1-beta-like [K06269; EC 3.1.3.16]
  cbc (119187385): protein CLP1 homolog isoform X1 [K14399; EC 2.7.1.78]
  119187916: RNA-binding protein 8A-like [K12876]
  119188283: serine/threonine-protein phosphatase 2A regulatory subunit B'' subunit gamma-like [K11583]

[Related pathways]
  Nucleocytoplasmic transport; RNA degradation; Spliceosome
